# Amino acid metabolism > degradation > aromatic amino acid > tyrosine

Organism: Lonicera japonica
Source: MapMan bin assignment (PLAZA 5.0)

Amino acid metabolism > degradation > aromatic amino acid > tyrosine > tyrosine aminotransferase (TAT) (3):
- Lj1C838T10
- Lj1C712T2
- Lj8C108G16

Amino acid metabolism > degradation > aromatic amino acid > tyrosine > homogentisate dioxygenase (1):
- Lj8A152T86

Amino acid metabolism > degradation > aromatic amino acid > tyrosine > maleylacetoacetate isomerase (4):
Lj5A309T26 Lj9C241G3 Lj5A309G32 Lj5A308T32

Amino acid metabolism > degradation > aromatic amino acid > tyrosine > fumarylacetoacetate hydrolase (FAH) (1):
Lj2C262G3

Identifier: 4.2.8.4
Parent bin: Amino acid metabolism > degradation > aromatic amino acid
Child terms with annotated genes: Amino acid metabolism > degradation > aromatic amino acid > tyrosine > tyrosine aminotransferase (TAT) (3); Amino acid metabolism > degradation > aromatic amino acid > tyrosine > homogentisate dioxygenase (1); Amino acid metabolism > degradation > aromatic amino acid > tyrosine > maleylacetoacetate isomerase (4); Amino acid metabolism > degradation > aromatic amino acid > tyrosine > fumarylacetoacetate hydrolase (FAH) (1)
